thioredoxin pathway

Organism: Saccharum spontaneum
Source: WildsugarcaneCyc enzyme list, placed on PMN pathways by enzyme name (computationally predicted pathway/genome database)

Identifier: THIOREDOX-PWY
Pathway class: Reductant Biosynthesis
Evidence in the reference record: experimental

Summary (from the reference record of this pathway):
General background: Thioredoxins are ubiquitous small proteins, i.e. thiol:disulfide oxidoreductases, which contain a reactive disulfide bridge. Therefore reduced thioredoxins have the ability to regulate a vast number of physiological functions by reducing disulfide bridges on target proteins. The so oxidized thiredoxins are then reduced back by thioredoxin reductases; the cyclic process referred to as thioredoxin system [PMID 15012197]. Thioredoxins are found in different cellular components such as cytosol (TRXh), mitochondria and chloroplasts (TRXm, f, x and y). Those thioredoxins are reduced by different electron donor systems; the chloroplastic thioredoxins using ferredoxin and the cytosolic/mitochondrial thioredoxins NADPH as electron source [PMID 15642341]. About the pathway: Two genes (NTRA, NTRB) encoding cytosolic and mitochondrial isoforms of thioredoxin disulfide reductase have been identified and partially characterized in Arabidopsis thaliana [PMID 8308900]. Using knock-out mutants of Arabidopsis the two genes have been shown to both express two splice variants each, encoding for cytosolic and mitochondrial isoforms. The results indicate that NTRA codes mainly for the cytosolic isoform and NTRB represents the major mitochondrial form [PMID 8308900] [PMID 15642341]. Recently a third isoform NTRC has been identified in rice which counterpart in Arabidopsis thaliana appears to be involved in plant protection against oxidative stress [PMID 15292215].

Reactions in order:
1. an oxidized thioredoxin + NADPH + H+ => a reduced thioredoxin + NADP+ (EC 1.8.1.9; THIOREDOXIN-REDUCT-NADPH-RXN)
   enzyme: thioredoxin reductase, encoded by SSPON.04G0024540-2C, SSPON.02G0059900-1D, SSPON.04G0030620-2D, SSPON.04G0030620-2P, SSPON.01G0020770-1P, SSPON.04G0000020-4D, SSPON.04G0007290-4D, SSPON.04G0024540-3D, SSPON.03G0014180-1A, SSPON.03G0014210-1A, SSPON.05G0007380-1A, SSPON.05G0007380-1P, SSPON.01G0032960-2D, SSPON.02G0002000-1A, SSPON.05G0012610-1A, SSPON.03G0014180-2B, SSPON.02G0024100-1A, SSPON.05G0012610-2C, SSPON.05G0007380-3D, SSPON.03G0014210-2C, SSPON.06G0004670-1A, SSPON.02G0024100-2B, SSPON.08G0004480-1A, SSPON.08G0008900-1A, SSPON.06G0004670-2B, SSPON.06G0016940-2B, SSPON.08G0004480-2B, SSPON.06G0025490-1B, SSPON.06G0026810-1B, SSPON.08G0008900-2B, SSPON.08G0004480-3C, SSPON.08G0008900-3C, SSPON.04G0000020-1A, SSPON.02G0024100-3C, SSPON.02G0028080-2C, SSPON.08G0008900-4D, SSPON.04G0007290-1A, SSPON.04G0011550-1A, SSPON.04G0000020-2B, SSPON.04G0007290-1P, SSPON.04G0007290-2B, SSPON.04G0024540-1B, SSPON.04G0011550-2B, SSPON.02G0024100-4D, SSPON.04G0030620-1C, SSPON.04G0000020-3C
   follows step 2
2. a reduced thioredoxin + an oxidized electron carrier => an oxidized thioredoxin + a reduced two electron carrier (THIOREDOXIN-RXN)
   no enzyme is linked to this step in the database

Genes (46): SSPON.04G0024540-2C, SSPON.02G0059900-1D, SSPON.04G0030620-2D, SSPON.04G0030620-2P, SSPON.01G0020770-1P, SSPON.04G0000020-4D, SSPON.04G0007290-4D, SSPON.04G0024540-3D, SSPON.03G0014180-1A, SSPON.03G0014210-1A, SSPON.05G0007380-1A, SSPON.05G0007380-1P, SSPON.01G0032960-2D, SSPON.02G0002000-1A, SSPON.05G0012610-1A, SSPON.03G0014180-2B, SSPON.02G0024100-1A, SSPON.05G0012610-2C, SSPON.05G0007380-3D, SSPON.03G0014210-2C, SSPON.06G0004670-1A, SSPON.02G0024100-2B, SSPON.08G0004480-1A, SSPON.08G0008900-1A, SSPON.06G0004670-2B, SSPON.06G0016940-2B, SSPON.08G0004480-2B, SSPON.06G0025490-1B, SSPON.06G0026810-1B, SSPON.08G0008900-2B, SSPON.08G0004480-3C, SSPON.08G0008900-3C, SSPON.04G0000020-1A, SSPON.02G0024100-3C, SSPON.02G0028080-2C, SSPON.08G0008900-4D, SSPON.04G0007290-1A, SSPON.04G0011550-1A, SSPON.04G0000020-2B, SSPON.04G0007290-1P, SSPON.04G0007290-2B, SSPON.04G0024540-1B, SSPON.04G0011550-2B, SSPON.02G0024100-4D, SSPON.04G0030620-1C, SSPON.04G0000020-3C
